Organism: Microbacterium terrae. Proteins placed by automatic annotation (unreviewed entries).

Sub-pathway: L-homoserine from L-aspartate
Step 1 of 3: aspartate kinase (EC 2.7.2.4). Genes: ask (RS81_03530, A0A0M2H2V5)
  L-aspartate + ATP = 4-phospho-L-aspartate + ADP [RHEA:23776]
Step 2 of 3: aspartate-semialdehyde dehydrogenase (EC 1.2.1.11). Genes: asd (RS81_03531, A0A0M2H1A4)
  L-aspartate 4-semialdehyde + phosphate + NADP(+) = 4-phospho-L-aspartate + NADPH + H(+) [RHEA:24284]
Step 3 of 3: homoserine dehydrogenase (EC 1.1.1.3). Genes: hom (RS81_00107, A0A0M2HMQ7)
  L-homoserine + NAD(+) = L-aspartate 4-semialdehyde + NADH + H(+) [RHEA:15757]
  L-homoserine + NADP(+) = L-aspartate 4-semialdehyde + NADPH + H(+) [RHEA:15761]

Sub-pathway: L-methionine from L-homocysteine (MetH route)
Step 1 of 1: methionine synthase (EC 2.1.1.13). Genes: metH (RS81_03212, A0A0M2H1L5)
  (6S)-5-methyl-5,6,7,8-tetrahydrofolate + L-homocysteine = (6S)-5,6,7,8-tetrahydrofolate + L-methionine [RHEA:11172]

Sub-pathway: O-acetyl-L-homoserine from L-homoserine
Step 1 of 1: homoserine O-acetyltransferase (EC 2.3.1.31). Genes: metX (RS81_00832, A0A0M2HGV9)
  L-homoserine + acetyl-CoA = O-acetyl-L-homoserine + CoA [RHEA:13701]

Pathway: L-methionine biosynthesis via de novo pathway (amino-acid biosynthesis) in Microbacterium terrae.
